Organism: Selaginella moellendorffii
Source: MapMan bin assignment (PLAZA 5.0)

Genes assigned to this bin (1):
- SMO367G0765

MapMan bin: RNA processing > RNA modification > tRNA methylation > TRM6-TRM61 tRNA adenosine-methyltransferase complex > component TRM6
Identifier: 16.5.7.1.2
Parent bin: RNA processing > RNA modification > tRNA methylation > TRM6-TRM61 tRNA adenosine-methyltransferase complex
